Porphyrin metabolism - Ornithinimicrobium pulveris Y1847
KEGG pathway opu00860
Organism: Ornithinimicrobium pulveris Y1847
Derived from the reference map by orthology, which does not show that the pathway is active here.
Only part of this genome's gene assignments is listed here.
Class: Metabolism > Metabolism of cofactors and vitamins

Porphyrins are a group of chemical compounds with the backbone ring structure consisting of four linked pyrrole units. Metal complexes of porphyrins, as well as those of corrinoids with the one-carbon shorter ring structure, play important biological roles. They include iron-containing heme, magnesium-containing chlorophyll, nickel-containing coenzyme F430 and cobalt-containing cobamide (such as vitamin B12 coenzyme) as shown in this map.

## Reactions
L-Glutamate => L-Glutamyl-tRNA(Glu). tRNA(Glu) + L-Glutamate + ATP <=> L-Glutamyl-tRNA(Glu) + Diphosphate + AMP (R05578, EC 6.1.1.17). Catalysed by glutamyl-tRNA synthetase: gltX (ACQBAT_10400).
